Organism: Agelenopsis aperta. Proteins placed by automatic annotation (unreviewed entries).

Member: cytochrome-c oxidase (EC 7.1.1.9). Genes: COI (Q198G9)
  4 Fe(II)-[cytochrome c] + O2 + 8 H(+)(in) = 4 Fe(III)-[cytochrome c] + 2 H2O + 4 H(+)(out) [RHEA:11436]

Pathway: oxidative phosphorylation (energy metabolism) in Agelenopsis aperta.
